Organism: Catagonus wagneri. Proteins placed by automatic annotation (unreviewed entries).

Sub-pathway: L-kynurenine from L-tryptophan
Step 1 of 2: tryptophan 2,3-dioxygenase (EC 1.13.11.11). Genes: TDO2 (A0A8C3X8H7)
  L-tryptophan + O2 = N-formyl-L-kynurenine [RHEA:24536]
Step 2 of 2: arylformamidase (EC 3.5.1.9). Genes: AFMID (A0A8C3X2B5)
  N-formyl-L-kynurenine + H2O = L-kynurenine + formate + H(+) [RHEA:13009]

Pathway: L-tryptophan degradation via kynurenine pathway (amino-acid degradation) in Catagonus wagneri.
